MapMan bin: Coenzyme metabolism > iron-sulfur cluster assembly machinery > plastidial SUF system > assembly phase > glutaredoxin maturation factor (GRXS16)
Species: Cucumis sativus
Database: MapMan bin assignment (MapMan store resource 536)
Identifier: 7.11.1.1.4
Parent bin: Coenzyme metabolism > iron-sulfur cluster assembly machinery > plastidial SUF system > assembly phase

Genes assigned to this bin (1):
- csav3_3g033600
